Pathway: Protein processing in endoplasmic reticulum - Virgibacillus dokdonensis
KEGG pathway vpn04141
Organism: Virgibacillus dokdonensis (Prokaryotes > Bacteria > Bacilli > Virgibacillus)
Derived from the reference map by orthology, which does not show that the pathway is active here.
Class: Genetic Information Processing > Folding, sorting and degradation

[Genes]
- htpG (A21D_02541): Chaperone protein HtpG [K04079]
- hspA (A21D_02191): Spore protein SP21 [K13993]
- A21D_02224: heat shock protein IbpA [K13993]
- A21D_03925: Acid shock protein [K13993]
